Ligand: LOC694341
Organism: Macaca mulatta

Receptors in cell-cell communication lists:
1. NKG2D: listed by ConnectomeDB2025; inferred from the human pair; PMID 11239445